# Monobactam biosynthesis - Purpureocillium takamizusanense
KEGG pathway ptkz00261
Organism: Purpureocillium takamizusanense (Eukaryotes > Fungi > Ascomycetes > Sordariomycetes)
The steps and any description are KEGG's general ones. This genome's genes are matched to them by orthology.
Class: Metabolism > Biosynthesis of other secondary metabolites

Monobactams are beta-lactam antibiotics containing a monocyclic beta-lactam nucleus, which is structurally different from penicillin and cephalosporin core structures with another fused ring. This diagram shows biosynthesis of nocardicin A, a naturally occurring monobactam, via the pentapeptide formed by condensation of L-4-hydroxyphenylglycine (L-pHPG), L-arginine and L-serine. Other naturally occurring monobactams are also shown but the biosynthetic pathway is not yet fully characterized. Sulfazecin and other 3-aminomonobactamic acid derivatives are derived from serine or threonine, and tabtoxinine-beta-lactam is a phytotoxin. Aztreonam, a synthetic monobactam originally isolated as SQ 26,180 from Chromobacterium violaceum, is the first clinically used monobactam.

## Reactions
L-Aspartate => 4-Phospho-L-aspartate. ATP + L-Aspartate <=> ADP + 4-Phospho-L-aspartate (R00480, EC 2.7.2.4). Catalysed by aspartate kinase: JDV02_005346.
Sulfate => Adenylyl sulfate. ATP + Sulfate <=> Diphosphate + Adenylyl sulfate (R00529, EC 2.7.7.4). Catalysed by sulfate adenylyltransferase: MET3 (JDV02_009992).

## Other genes on the map
HOM2 (JDV02_009943): Aspartate-semialdehyde dehydrogenase [K00133; EC 1.2.1.11]
